Organism: Setaria italica
Source: MapMan bin assignment (PLAZA 5.0)

Aureusidin synthase (5):
Seita.4G215500 Seita.6G036500 Seita.7G240500 Seita.3G385800 Seita.5G345800

MapMan bin: Secondary metabolism > phenolics > flavonoid biosynthesis > aurones
Identifier: 9.2.2.8
Parent bin: Secondary metabolism > phenolics > flavonoid biosynthesis
Child terms with annotated genes: Secondary metabolism > phenolics > flavonoid biosynthesis > aurones > aureusidin synthase (5)
